Organism: Hymenobacter amundsenii. Proteins placed by automatic annotation (unreviewed entries).

Sub-pathway: L-glutamate from L-proline
Step 2 of 2: L-glutamate gamma-semialdehyde dehydrogenase (EC 1.2.1.88). Genes: pruA (CDA63_15520, A0A246FHZ2)
  L-glutamate 5-semialdehyde + NAD(+) + H2O = L-glutamate + NADH + 2 H(+) [RHEA:30235]

Pathway: L-proline degradation into L-glutamate (amino-acid degradation) in Hymenobacter amundsenii.
